Nitrogen metabolism in unclassified Bacteroides (metagenomic species pangenome msp_0502)
Subsystem of Gut microbiome atlas model msp_0502, a genome-scale metabolic model of unclassified Bacteroides (metagenomic species pangenome msp_0502). It holds 5 reactions.
The model file names no subsystems; reactions are grouped by the subsystem or pathway that their identifiers have in BiGG, VMH, KEGG or MetaCyc, so a group may be only a fragment of its pathway.

1. Carbonic acid hydro-lyase (rxn00102), EC 4.2.1.1
   H+ + H2CO3 ⇌ H2O + CO2  (cytosol)

2. Ammonia:(acceptor) oxidoreductase (rxn00109), EC 1.7.1.10, 1.7.99.1
   NADH + 2 H+ + Hydroxylamine → H2O + NAD + NH3  (cytosol)

3. ATP:carbamate phosphotransferase (rxn01016), EC 2.7.2.2
   ADP + Carbamoylphosphate → ATP + H+ + Carbamate  (cytosol)

4. reduced ferredoxin:dinitrogen oxidoreductase (ATP-hydrolysing) (rxn06874), EC 1.18.6.1
   16 H2O + 16 ATP + N2 + 8 Reducedferredoxin ⇌ 16 ADP + 16 Phosphate + 2 NH3 + 6 H+ + 8 Oxidizedferredoxin + H2  (cytosol)

5. ethylnitronate:oxygen 2-oxidoreductase (nitrite-forming) (rxn14250), EC 1.13.12.16
   O2 + FMNH2 + Ethylnitronate → H2O + FMN + Acetaldehyde + Nitrite  (cytosol)